Pathway: Glycosaminoglycan biosynthesis - chondroitin sulfate / dermatan sulfate - Tetranychus urticae (two-spotted spider mite)
KEGG pathway tut00532
Organism: Tetranychus urticae (two-spotted spider mite) (Eukaryotes > Animals > other Arthropods > Chelicerates)
The steps and any description are KEGG's general ones. This genome's genes are matched to them by orthology.
Class: Metabolism > Glycan biosynthesis and metabolism

Glycosaminoglycans (GAGs) are linear polysaccharide chains consisting of repeating disaccharide units and form proteglycans by covalently attaching to their core proteins. Chondroitin sulfate (CS) is a glycosaminoglycan with the disaccharide unit of beta-D-galactosamine (GalNAc) and beta-D-glucuronic acid (GlcA), and often modified with ester-linked sulfate at certain positions. Dermatan sulfate (DS) is a modified form of CS, in which a portion of D-glucuronate residues is epimerized to L-iduronates (IdoA). CS and DS are linked to serine residues in core proteins via a linkage tetrasaccharide formed by the transfer of xylose and three more residues. The assembly process of CS is initiated by transferring GalNAc residue to the linkage tetrasaccharide. The polymerization is catalyzed by bifunctional enzymes (chondroitin synthases) possessing both beta 1,3 glucuronosyltransferase and beta 1,4 N-acetylgalactosaminyltransferase activities. Chondroitin polymerization also requires the action of the chondroitin polymerizing factor. There are various O-sulfation patterns in CS and DS, where 4-O sulfation and 6-O sulfation of GalNAc and 2-O-sulfation of the uronic acids (GlcA / IdoA) are mainly found.

Glycosaminoglycan biosynthesis, linkage tetrasaccharide (module M00057, complete in this genome):
1. [Protein]-L-serine => (Xyl)1 (Ser)1. UDP-D-xylose + [Protein]-L-serine <=> UDP + G00154 (R05925, EC 2.4.2.26). Catalysed by protein xylosyltransferase: oxt (107368395).
2. (Xyl)1 (Ser)1 => (Gal)1 (Xyl)1 (Ser)1. UDP-D-galactose + G00154 <=> UDP + G00155 (R05926, EC 2.4.1.133). Catalysed by xylosylprotein 4-beta-galactosyltransferase: beta4GalT7 (107362732).
3. (Gal)1 (Xyl)1 (Ser)1 => (Gal)2 (Xyl)1 (Ser)1. UDP-D-galactose + G00155 <=> UDP + G00156 (R05927, EC 2.4.1.134). Catalysed by galactosylxylosylprotein 3-beta-galactosyltransferase: 107368691.
4. (Gal)2 (Xyl)1 (Ser)1 => (Gal)2 (GlcA)1 (Xyl)1 (Ser)1. UDP-D-glucuronate + G00156 <=> UDP + G00157 (R05928, EC 2.4.1.135). Catalysed by galactosylgalactosylxylosylprotein 3-beta-glucuronosyltransferase 3: 107368315.

Glycosaminoglycan biosynthesis, chondroitin sulfate backbone (module M00058, partly present):
1. (Gal)2 (GlcA)1 (Xyl)1 (Ser)1 => (Gal)2 (GalNAc)1 (GlcA)1 (Xyl)1 (Ser)1. Reaction R05929. No gene is listed for this step.
2. (Gal)2 (GalNAc)1 (GlcA)1 (Xyl)1 (Ser)1 => (Gal)2 (GalNAc)1 (GlcA)2 (Xyl)1 (Ser)1. UDP-D-glucuronate + G00158 <=> UDP + G00159 (R05931, EC 2.4.1.226). Catalysed by chondroitin sulfate synthase: 107368932.
3. (Gal)2 (GalNAc)1 (GlcA)2 (Xyl)1 (Ser)1 => (Gal)2 (GalNAc)2 (GlcA)2 (Xyl)1 (Ser)1. UDP-N-acetyl-D-galactosamine + G00159 <=> UDP + G00160 (R05932, EC 2.4.1.175). Catalysed by chondroitin sulfate synthase: 107368932.

Modules complete in this genome:
Glycosaminoglycan biosynthesis, linkage tetrasaccharide (M00057)
